A KEGG organism pathway
Organism: Atribacter laminatus (Prokaryotes > Bacteria > Atribacterota > Atribacter)
Projected from a reference pathway through KEGG orthologs, so not all of it need apply to this organism.

Reactions
Phosphatidate => CDP-diacylglycerol. CTP + Phosphatidate <=> Diphosphate + CDP-diacylglycerol (R01799, EC 2.7.7.41). Catalysed by phosphatidate cytidylyltransferase: cdsA (RT761_02515).
1-Acyl-sn-glycerol 3-phosphate => Phosphatidate. Phosphatidate + CoA <=> 1-Acyl-sn-glycerol 3-phosphate + Acyl-CoA (R02241, EC 2.3.1.51). Catalysed by 1-acyl-sn-glycerol-3-phosphate acyltransferase: plsC (RT761_02633).
Glycerone phosphate => sn-Glycerol 1-phosphate. sn-Glycerol 1-phosphate + NAD+ <=> Glycerone phosphate + NADH + H+ (R05679, EC 1.1.1.261). Catalysed by glycerol-1-phosphate dehydrogenase [NAD(P)+]: egsA (RT761_01532).
Heptaprenylglycerol => Diacetylheptaprenylglycerol. Heptaprenylglycerol + 2 Acetyl-CoA <=> Diacetylheptaprenylglycerol + 2 CoA (R12701, EC 2.3.1.-). Catalysed by heptaprenylglycerol acetyltransferase: lacA (RT761_02023).
Glycerone phosphate => sn-Glycerol 1-phosphate. sn-Glycerol 1-phosphate + NADP+ <=> Glycerone phosphate + NADPH + H+ (R05680, EC 1.1.1.261). Catalysed by glycerol-1-phosphate dehydrogenase [NAD(P)+]: egsA.
sn-Glycerol 3-phosphate <=> Glycerone phosphate. sn-Glycerol 3-phosphate + FAD <=> Glycerone phosphate + FADH2 (R00848, EC 1.1.5.3). Catalysed by glycerol-3-phosphate dehydrogenase: hcnC (RT761_00678).
sn-Glycerol 3-phosphate => 1-Acyl-sn-glycerol 3-phosphate. Acyl phosphate + sn-Glycerol 3-phosphate <=> 1-Acyl-sn-glycerol 3-phosphate + Orthophosphate (R12241, EC 2.3.1.275). Catalysed by acyl phosphate:glycerol-3-phosphate acyltransferase: plsY (RT761_01512).
Phosphatidylglycerophosphate => Phosphatidylglycerol. Phosphatidylglycerophosphate + H2O <=> Phosphatidylglycerol + Orthophosphate (R02029, EC 3.1.3.27). Catalysed by phosphatidylglycerophosphatase: RT761_02570.

The pathway described above: Glycerophospholipid metabolism - Atribacter laminatus
KEGG pathway alam00564
Class: Metabolism > Lipid metabolism
